Organism: Leisingera methylohalidivorans DSM 14336. Proteins placed by automatic annotation (unreviewed entries).

Sub-pathway: L-seryl-tRNA(Sec) from L-serine and tRNA(Sec)
Step 1 of 1: serine--tRNA ligase (EC 6.1.1.11). Genes: serS (METH_07940, V9VRG9)
  tRNA(Sec) + L-serine + ATP = L-seryl-tRNA(Sec) + AMP + diphosphate + H(+) [RHEA:42580]
  tRNA(Ser) + L-serine + ATP = L-seryl-tRNA(Ser) + AMP + diphosphate + H(+) [RHEA:12292]

Pathway: selenocysteinyl-tRNA(Sec) biosynthesis (aminoacyl-trna biosynthesis) in Leisingera methylohalidivorans DSM 14336.
